L-histidine biosynthesis in Halomonas ventosae

Class: Amino-acid biosynthesis. Proteins placed by automatic annotation (unreviewed entries).

Sub-pathway: L-histidine from 5-phospho-alpha-D-ribose 1-diphosphate
Step 1 of 9: ATP phosphoribosyltransferase (EC 2.4.2.17). Genes: hisG (BCL64_101199, A0A2T0VSC9), hisG (DFO68_10471, A0A4V3C112)
  1-(5-phospho-beta-D-ribosyl)-ATP + diphosphate = 5-phospho-alpha-D-ribose 1-diphosphate + ATP [RHEA:18473]
Step 2 of 9: phosphoribosyl-ATP diphosphatase (EC 3.6.1.31). Genes: hisE (BCL64_111126, A0A2T0VKX3), hisE (DFO68_11211, A0A4R6HDZ9)
  1-(5-phospho-beta-D-ribosyl)-ATP + H2O = 1-(5-phospho-beta-D-ribosyl)-5'-AMP + diphosphate + H(+) [RHEA:22828]
Step 3 of 9: phosphoribosyl-AMP cyclohydrolase (EC 3.5.4.19); phosphoribosyl-ATP diphosphatase (EC 3.6.1.31). Genes: hisI (BCL64_110140, A0A2T0VLK3), hisI (DFO68_10359, A0A4R6HYA5)
  1-(5-phospho-beta-D-ribosyl)-5'-AMP + H2O = 1-(5-phospho-beta-D-ribosyl)-5-[(5-phospho-beta-D-ribosylamino)methylideneamino]imidazole-4-carboxamide [RHEA:20049]
  1-(5-phospho-beta-D-ribosyl)-ATP + H2O = 1-(5-phospho-beta-D-ribosyl)-5'-AMP + diphosphate + H(+) [RHEA:22828]
Step 4 of 9: 1-(5-phosphoribosyl)-5-[(5-phosphoribosylamino)methylideneamino]imidazole-4-carboxamide isomerase (EC 5.3.1.16). Genes: hisA (BCL64_104282, A0A2T0VPU5), hisA (DFO68_11651, A0A4R6H668)
  1-(5-phospho-beta-D-ribosyl)-5-[(5-phospho-beta-D-ribosylamino)methylideneamino]imidazole-4-carboxamide = 5-[(5-phospho-1-deoxy-D-ribulos-1-ylimino)methylamino]-1-(5-phospho-beta-D-ribosyl)imidazole-4-carboxamide [RHEA:15469]
Step 5 of 9: imidazole glycerol-phosphate synthase (EC 4.3.2.10). Genes: hisF (BCL64_104283, A0A2T0VPV6), hisF (DFO68_11652, A0A4R6H7W3)
  5-[(5-phospho-1-deoxy-D-ribulos-1-ylimino)methylamino]-1-(5-phospho-beta-D-ribosyl)imidazole-4-carboxamide + L-glutamine = D-erythro-1-(imidazol-4-yl)glycerol 3-phosphate + 5-amino-1-(5-phospho-beta-D-ribosyl)imidazole-4-carboxamide + L-glutamate + H(+) [RHEA:24793]
Step 5 of 9: imidazole glycerol-phosphate synthase (EC 4.3.2.10); glutaminase (EC 3.5.1.2). Genes: hisH (BCL64_104281, A0A2T0VQ59), hisH (DFO68_11650, A0A4V3BYR4)
  5-[(5-phospho-1-deoxy-D-ribulos-1-ylimino)methylamino]-1-(5-phospho-beta-D-ribosyl)imidazole-4-carboxamide + L-glutamine = D-erythro-1-(imidazol-4-yl)glycerol 3-phosphate + 5-amino-1-(5-phospho-beta-D-ribosyl)imidazole-4-carboxamide + L-glutamate + H(+) [RHEA:24793]
  L-glutamine + H2O = L-glutamate + NH4(+) [RHEA:15889]
Step 6 of 9: imidazoleglycerol-phosphate dehydratase (EC 4.2.1.19). Genes: hisB (BCL64_104280, A0A2T0VPW9), hisB (DFO68_11649, A0A4R6H777)
  D-erythro-1-(imidazol-4-yl)glycerol 3-phosphate = 3-(imidazol-4-yl)-2-oxopropyl phosphate + H2O [RHEA:11040]
Step 7 of 9: histidinol-phosphate transaminase (EC 2.6.1.9). Genes: hisC (BCL64_104292, A0A2T0VPV5), hisC (DFO68_11661, A0A4R6H676)
  L-histidinol phosphate + 2-oxoglutarate = 3-(imidazol-4-yl)-2-oxopropyl phosphate + L-glutamate [RHEA:23744]
Step 9 of 9: histidinol dehydrogenase (EC 1.1.1.23). Genes: hisD (BCL64_101200, A0A2T0VSG1), hisD (DFO68_10472, A0A4R6HTL9)
  L-histidinol + 2 NAD(+) + H2O = L-histidine + 2 NADH + 3 H(+) [RHEA:20641]

Not placed at a step:
Other members. Genes: hisZ (BCL64_103258, A0A2T0VQN9), hisZ (DFO68_10776, A0A4R6HJN2)
